# Cyanoamino acid metabolism - Malassezia sympodialis
KEGG pathway msym00460
Organism: Malassezia sympodialis (Eukaryotes > Fungi > Basidiomycetes > Malasseziomycetes)
Projected from a reference pathway through KEGG orthologs, so not all of it need apply to this organism.
Class: Metabolism > Metabolism of other amino acids

[Reactions]
* 3-Cyano-L-alanine => gamma-Glutamyl-beta-cyanoalanine. 3-Cyano-L-alanine + L-Glutamate <=> gamma-Glutamyl-beta-cyanoalanine + H2O (R03970, EC 2.3.2.2). Catalysed by gamma-glutamyltranspeptidase / glutathione hydrolase: MSY001_1449.
* 3-Aminopropiononitrile => gamma-Glutamyl-beta-aminopropiononitrile. 3-Aminopropiononitrile + L-Glutamate <=> gamma-Glutamyl-beta-aminopropiononitrile + H2O (R03971, EC 2.3.2.2). Catalysed by gamma-glutamyltranspeptidase / glutathione hydrolase: MSY001_1449.
* Dhurrin => (S)-4-Hydroxymandelonitrile. Dhurrin + H2O <=> (S)-4-Hydroxymandelonitrile + beta-D-Glucose (R10035, EC 3.2.1.21). Catalysed by beta-glucosidase: MSY001_1781.
* Glycine <=> L-Serine. 5,10-Methylenetetrahydrofolate + Glycine + H2O <=> Tetrahydrofolate + L-Serine (R00945, EC 2.1.2.1). Catalysed by glycine hydroxymethyltransferase: MSY001_2961.
* Prunasin => Mandelonitrile. Prunasin + H2O <=> Mandelonitrile + D-Glucose (R02558, EC 3.2.1.21). Catalysed by beta-glucosidase: MSY001_1781.
* Amygdalin => Prunasin. Prunasin + D-Glucose <=> Amygdalin + H2O (R02985, EC 3.2.1.21). Catalysed by beta-glucosidase: MSY001_1781.
* Lotaustralin => (2R)-2-Hydroxy-2-methylbutanenitrile. Lotaustralin + H2O <=> (2R)-2-Hydroxy-2-methylbutanenitrile + beta-D-Glucose (R10039, EC 3.2.1.21). Catalysed by beta-glucosidase: MSY001_1781.
* Linamarin => Acetone cyanohydrin. Linamarin + H2O <=> Acetone cyanohydrin + beta-D-Glucose (R10040, EC 3.2.1.21). Catalysed by beta-glucosidase: MSY001_1781.
